chlorophyll a degradation I

Organism: Physcomitrella patens
Source: MossCyc enzyme list, placed on PMN pathways by enzyme name (computationally predicted pathway/genome database)

Reaction steps:
1. chlorophyll a + H2O => H+ + chlorophyllide a + phytol (EC 3.1.1.14; RXN-7738)
   enzyme: Chlorophyllase, encoded by Pp3c20_7990
2. chlorophyllide a + 2 H+ => pheophorbide a + Mg2+ (EC 4.99.1.10; RXN-7739)
   enzyme: magnesium dechelatase, encoded by Pp3c8_17510, Pp3c3_28140
3. pheophorbide a + dioxygen + 2 reduced ferredoxin [iron-sulfur] cluster + 2 H+ => epoxypheophorbide a + H2O + 2 oxidized ferredoxin [iron-sulfur] cluster (RXN-17252)
   enzyme: pheophorbide a oxygenase, encoded by Pp3c11_12710, Pp3c2_6220, Pp3c7_15550, Pp3c1_40790, Pp3c3_19130
4. epoxypheophorbide a + H2O => red chlorophyll catabolite (RXN-17253; spontaneous)
5. red chlorophyll catabolite + 2 reduced ferredoxin [iron-sulfur] cluster + 2 H+ => primary fluorescent chlorophyll catabolite + 2 oxidized ferredoxin [iron-sulfur] cluster (EC 1.3.7.12; RXN-7741)
   enzyme: red chlorophyll catabolite reductase, encoded by Pp3c15_3570
6. pheophorbide a + H2O + H+ => pyropheophorbide a + methanol + CO2 (EC 3.1.1.82; 3.1.1.82-RXN)
   no enzyme is linked to this step in the database
   follows step 2

Genes (9): Pp3c20_7990, Pp3c8_17510, Pp3c3_28140, Pp3c11_12710, Pp3c2_6220, Pp3c7_15550, Pp3c1_40790, Pp3c3_19130, Pp3c15_3570

Identifier: PWY-5098
Pathway class: Chlorophyll a Degradation
Evidence in the reference record: computational

Summary (from the reference record of this pathway):
General Information: Chlorophyll degradation, corresponding to the loss of green color, is an integral part of leaf senescence and fruit ripening [PMID 16113212, 15012204, 10767575, 12675736]. Chlorophyll degradation occurs in plastids and is divided into early steps which are common to all plants and lead to the production of a colourless, blue-fluorescing intermediate (primary fluorescent chlorophyll catabolite or pFCC) via the formation of a red chlorophyll catabolite (RCC). The final steps of chlorophyll catabolism are species-specific and involve a diversity of modifications of pFCC before the catabolites are finally stored in the vacuole in the form of NCCs [PMID 15012204, 16448336]. NCCs share a common tetrapyrrolic skeleton with an oxygenolytically opened porphyrin macrocycle, with peripheral, species-specific modification at several side chains within different NCCs. The final conversion of modified FCCs to NCCs is a non-enzymatic reaction catalyzed by the acidic vacuolar pH. Enzymatic steps: One of the first step of chlorophyll degradation is dephytylation, or removal of the phytol moiety of the compound. A substantial portion of this phytol remains esterified with fatty acids and with acetic acid, whilst the rest is photooxidatively converted into various isoprenoid compounds. This step is catalyzed by chlorophyllases which have been described in several plants species (for review see [PMID 16448336]) and acts primarily on chlorophyll a. The second enzyme of the pathway, Mg dechelatase, remains elusive. This enzyme catalyzes the release of Mg2+ from chlorophyllide a in exchange from two protons to form pheophorbide a. Since the purification of the protein has been unsuccessful and has led to the detection of a low-molecular-weight compound rather than a protein, the removal of Mg2+ from chlorophyllide a has been postulated to be performed by a 'Mg-dechelating substance', or MCS. It is uncertain whether MCS represents an active cofactor of Mg-dechelatase. The structure of either Mg-dechelatase or MCS remains to be determined [PMID 16448336]. The next two steps are decisive in the loss of green colour. The ring-opening of, and production of the first identifiable colourless product pFCC from pheophorbide a requires two proteins from gerontoplasts membranes and stroma. Opening of the ring through oxygenolysis of pheophorbide a is catalyzed by the membrane-localized, nonheme iron-containing monooxygenase, pheophorbide a oxygenase (PaO) which yields red bilin RCC. This compound is channeled to RCCR which further reduces it to form pFCC. Both enzymes use reduced ferredoxin as immediate electron donor[PMID 15012204].
